Urate degradation in Macaca fascicularis

Class: Purine metabolism. Proteins placed by automatic annotation (unreviewed entries).

Sub-pathway: (S)-allantoin from urate
Step 1 of 3: factor independent urate hydroxylase (EC 1.7.3.3). Genes: ENSMFAG00000000740.2 (A0A2K5X9C7)
  urate + O2 + H2O = 5-hydroxyisourate + H2O2 [RHEA:21368]
Step 3 of 3: 2-oxo-4-hydroxy-4-carboxy-5-ureidoimidazoline decarboxylase (EC 4.1.1.97). Genes: ENSMFAG00000043442.2 (A0A2K5VFM4)
  5-hydroxy-2-oxo-4-ureido-2,5-dihydro-1H-imidazole-5-carboxylate + H(+) = (S)-allantoin + CO2 [RHEA:26301]
